Novobiocin biosynthesis - Candidatus Andeanibacterium colombiense
KEGG pathway acob00401
Organism: Candidatus Andeanibacterium colombiense (Prokaryotes > Bacteria > Alphaproteobacteria > Andeanibacterium)
Derived from the reference map by orthology, which does not show that the pathway is active here.
Class: Metabolism > Biosynthesis of other secondary metabolites

Reactions:
L-Tyrosine <=> 3-(4-Hydroxyphenyl)pyruvate. L-Tyrosine + 2-Oxoglutarate <=> 3-(4-Hydroxyphenyl)pyruvate + L-Glutamate (R00734, EC 2.6.1.1, 2.6.1.57, 2.6.1.9). Catalysed by aspartate aminotransferase: P0Y56_09635; histidinol-phosphate aminotransferase: P0Y56_08430; aromatic-amino-acid transaminase: P0Y56_13255.
Prephenate => 3-(4-Hydroxyphenyl)pyruvate. Prephenate + NAD+ <=> 3-(4-Hydroxyphenyl)pyruvate + CO2 + NADH + H+ (R01728, EC 1.3.1.12). Catalysed by cyclohexadieny/prephenate dehydrogenase: P0Y56_08435.
